Glycerophospholipid metabolism in Solimonas flava DSM 18980 (part 1 of 2)
Subsystem of EMBL GEMs Solimonas flava DSM 18980, a genome-scale metabolic model of Solimonas flava DSM 18980. It holds 181 reactions and 27 genes.
The model file names no subsystems; reactions are grouped by the subsystem or pathway that their identifiers have in BiGG, VMH, KEGG or MetaCyc, so a group may be only a fragment of its pathway.

1. Acyl-(acyl carrier protein):phosphate acyltransferase (C12:0) (ACPPAT120)
   Dodecanoyl-ACP (n-C12:0ACP) + H+ + Phosphate => Acyl carrier protein + Dodecanoly-phosphate (n-C12:0)  (cytosol)
   Genes: WP_043112443.1 or (WP_028006691.1 and WP_043112443.1)

2. Acyl-phosphate:glycerol-3-phosphate acyltransferase (C12:0) (APG3PAT120)
   Dodecanoly-phosphate (n-C12:0) + Glycerol 3-phosphate => 1-dodecanoyl-sn-glycerol 3-phosphate + H+ + Phosphate  (cytosol)
   Genes: WP_028009230.1

3. 1-tetradecanoyl-sn-glycerol 3-phosphate O-acyltransferase (n-C12:0) (AGPAT120), EC 2.3.1.51
   1-dodecanoyl-sn-glycerol 3-phosphate + Dodecanoyl-ACP (n-C12:0ACP) => Acyl carrier protein + 1,2-didodecanoyl-sn-glycerol 3-phosphate  (cytosol)
   Genes: WP_051278615.1 or WP_084615854.1

4. CDP-diacylglycerol synthetase (n-C12:0) (DASYN120), EC 2.7.7.41
   CTP + H+ + 1,2-didodecanoyl-sn-glycerol 3-phosphate => CDP-1,2-didodecanoylglycerol + Diphosphate  (cytosol)
   Genes: WP_084615773.1

5. Phosphatidylglycerol synthase (n-C12:0) (PGSA120), EC 2.7.8.5
   CDP-1,2-didodecanoylglycerol + Glycerol 3-phosphate => CMP + H+ + Phosphatidylglycerophosphate (didodecanoyl, n-C12:0)  (cytosol)
   Genes: WP_028006641.1

6. Phosphatidylglycerol phosphate phosphatase (n-C14:0) (PGPP120), EC 3.1.3.27
   H2O + Phosphatidylglycerophosphate (didodecanoyl, n-C12:0) => Phosphatidylglycerol (didodecanoyl, n-C12:0) + Phosphate  (cytosol)
   Genes: WP_043112409.1

7. Phosphatidylserine syntase (n-C12:0) (PSSA120), EC 2.7.8.8
   CDP-1,2-didodecanoylglycerol + L-Serine => CMP + H+ + Phosphatidylserine (didodecanoyl, n-C12:0)  (cytosol)
   Genes: WP_028009141.1

8. Phosphatidylserine decarboxylase (n-C12:0) (PSD120), EC 4.1.1.65
   H+ + Phosphatidylserine (didodecanoyl, n-C12:0) => CO2 + Phosphatidylethanolamine (didodecanoyl, n-C12:0)  (cytosol)
   Genes: WP_028006399.1

9. Phosphatidate phosphatase (n-C12:0) (PAPA120)
   H2O + 1,2-didodecanoyl-sn-glycerol 3-phosphate => 1,2-Diacyl-sn-glycerol (didodecanoyl, n-C12:0) + Phosphate  (cytosol)

10. Diacylglycerol kinase (n-C12:0) (DAGK120)
   1,2-Diacyl-sn-glycerol (didodecanoyl, n-C12:0) + ATP => ADP + H+ + 1,2-didodecanoyl-sn-glycerol 3-phosphate  (cytosol)
   Genes: WP_028007902.1

11. Acylphosphatase (C12:0) (APH120)
   Dodecanoly-phosphate (n-C12:0) + H2O => Dodecanoate (n-C12:0) + 2 H+ + Phosphate  (cytosol)
   Genes: WP_028008092.1

12. 2-acyl-glycerophospho-ethanolamine acyltransferase (n-C12:0) (2AGPEAT120)
   2-Acyl-sn-glycero-3-phosphoethanolamine (n-C12:0) + ATP + Dodecanoate (n-C12:0) => AMP + Phosphatidylethanolamine (didodecanoyl, n-C12:0) + Diphosphate  (cytosol)
   Genes: WP_028009308.1 or WP_028009490.1

13. 2-acyl-glycerophospho-glycerol acyltransferase (n-C12:0) (2AGPGAT120)
   2-Acyl-sn-glycero-3-phosphoglycerol (n-C12:0) + ATP + Dodecanoate (n-C12:0) => AMP + Phosphatidylglycerol (didodecanoyl, n-C12:0) + Diphosphate  (cytosol)
   Genes: WP_028009308.1 or WP_028009490.1

14. Acyl-(acyl carrier protein):phosphate acyltransferase (C14:0) (ACPPAT140)
   H+ + Myristoyl-ACP (n-C14:0ACP) + Phosphate => Acyl carrier protein + Tetradecanoyl-phosphate (n-C14:0)  (cytosol)
   Genes: WP_043112443.1 or (WP_028006691.1 and WP_043112443.1)

15. Acyl-phosphate:glycerol-3-phosphate acyltransferase (C14:0) (APG3PAT140)
   Glycerol 3-phosphate + Tetradecanoyl-phosphate (n-C14:0) => 1-tetradecanoyl-sn-glycerol 3-phosphate + H+ + Phosphate  (cytosol)
   Genes: WP_028009230.1

16. 1-tetradecanoyl-sn-glycerol 3-phosphate O-acyltransferase (n-C14:0) (AGPAT140), EC 2.3.1.51
   1-tetradecanoyl-sn-glycerol 3-phosphate + Myristoyl-ACP (n-C14:0ACP) => Acyl carrier protein + 1,2-ditetradecanoyl-sn-glycerol 3-phosphate  (cytosol)
   Genes: WP_051278615.1 or WP_084615854.1

17. CDP-diacylglycerol synthetase (n-C14:0) (DASYN140), EC 2.7.7.41
   CTP + H+ + 1,2-ditetradecanoyl-sn-glycerol 3-phosphate => CDP-1,2-ditetradecanoylglycerol + Diphosphate  (cytosol)
   Genes: WP_084615773.1

18. Phosphatidylglycerol synthase (n-C14:0) (PGSA140)
   CDP-1,2-ditetradecanoylglycerol + Glycerol 3-phosphate => CMP + H+ + Phosphatidylglycerophosphate (ditetradecanoyl, n-C14:0)  (cytosol)

19. Phosphatidylglycerol phosphate phosphatase (n-C14:0) (PGPP140)
   H2O + Phosphatidylglycerophosphate (ditetradecanoyl, n-C14:0) => Phosphatidylglycerol (ditetradecanoyl, n-C14:0) + Phosphate  (cytosol)
   Genes: WP_043112409.1

20. Phosphatidylserine syntase (n-C14:0) (PSSA140)
   CDP-1,2-ditetradecanoylglycerol + L-Serine => CMP + H+ + Phosphatidylserine (ditetradecanoyl, n-C14:0)  (cytosol)

21. Phosphatidylserine decarboxylase (n-C14:0) (PSD140)
   H+ + Phosphatidylserine (ditetradecanoyl, n-C14:0) => CO2 + Phosphatidylethanolamine (ditetradecanoyl, n-C14:0)  (cytosol)

22. Phosphatidate phosphatase (n-C14:0) (PAPA140)
   H2O + 1,2-ditetradecanoyl-sn-glycerol 3-phosphate => 1,2-Diacyl-sn-glycerol (ditetradecanoyl, n-C14:0) + Phosphate  (cytosol)

23. Diacylglycerol kinase (n-C14:0) (DAGK140)
   1,2-Diacyl-sn-glycerol (ditetradecanoyl, n-C14:0) + ATP => ADP + H+ + 1,2-ditetradecanoyl-sn-glycerol 3-phosphate  (cytosol)
   Genes: WP_028007902.1

24. Acylphosphatase (C14:0) (APH140)
   H2O + Tetradecanoyl-phosphate (n-C14:0) => 2 H+ + Phosphate + Tetradecanoate (n-C14:0)  (cytosol)
   Genes: WP_028008092.1

25. 2-acyl-glycerophospho-ethanolamine acyltransferase (n-C14:0) (2AGPEAT140)
   2-Acyl-sn-glycero-3-phosphoethanolamine (n-C14:0) + ATP + Tetradecanoate (n-C14:0) => AMP + Phosphatidylethanolamine (ditetradecanoyl, n-C14:0) + Diphosphate  (cytosol)
   Genes: WP_028009308.1 or WP_028009490.1

26. 2-acyl-glycerophospho-glycerol acyltransferase (n-C14:0) (2AGPGAT140)
   2-Acyl-sn-glycero-3-phosphoglycerol (n-C14:0) + ATP + Tetradecanoate (n-C14:0) => AMP + Phosphatidylglycerol (ditetradecanoyl, n-C14:0) + Diphosphate  (cytosol)
   Genes: WP_028009308.1 or WP_028009490.1

27. Acyl-(acyl carrier protein):phosphate acyltransferase (C14:1) (ACPPAT141)
   H+ + Phosphate + Cis-tetradec-7-enoyl-[acyl-carrier protein] (n-C14:1) => Acyl carrier protein + Tetradecanoyl-phosphate (n-C14:1)  (cytosol)
   Genes: WP_043112443.1 or (WP_028006691.1 and WP_043112443.1)

28. Acyl-phosphate:glycerol-3-phosphate acyltransferase (C14:1) (APG3PAT141)
   Glycerol 3-phosphate + Tetradecanoyl-phosphate (n-C14:1) => 1-tetradec-7-enoyl-sn-glycerol 3-phosphate + H+ + Phosphate  (cytosol)
   Genes: WP_028009230.1

29. 1-tetradec-7-enoyl-sn-glycerol 3-phosphate O-acyltransferase (n-C14:1) (AGPAT141), EC 2.3.1.51
   1-tetradec-7-enoyl-sn-glycerol 3-phosphate + Cis-tetradec-7-enoyl-[acyl-carrier protein] (n-C14:1) => Acyl carrier protein + 1,2-ditetradec-7-enoyl-sn-glycerol 3-phosphate  (cytosol)
   Genes: WP_084615854.1

30. CDP-diacylglycerol synthetase (n-C14:1) (DASYN141), EC 2.7.7.41
   CTP + H+ + 1,2-ditetradec-7-enoyl-sn-glycerol 3-phosphate => CDP-1,2-ditetradec-7-enoylglycerol + Diphosphate  (cytosol)
   Genes: WP_084615773.1

31. Phosphatidylglycerol synthase (n-C14:1) (PGSA141)
   CDP-1,2-ditetradec-7-enoylglycerol + Glycerol 3-phosphate => CMP + H+ + Phosphatidylglycerophosphate (ditetradec-7-enoyl, n-C14:1)  (cytosol)

32. Phosphatidylglycerol phosphate phosphatase (n-C14:1) (PGPP141)
   H2O + Phosphatidylglycerophosphate (ditetradec-7-enoyl, n-C14:1) => Phosphatidylglycerol (ditetradec-7-enoyl, n-C14:1) + Phosphate  (cytosol)
   Genes: WP_043112409.1

33. Phosphatidylserine syntase (n-C14:1) (PSSA141)
   CDP-1,2-ditetradec-7-enoylglycerol + L-Serine => CMP + H+ + Phosphatidylserine (ditetradec-7-enoyl, n-C14:1)  (cytosol)

34. Phosphatidylserine decarboxylase (n-C14:1) (PSD141)
   H+ + Phosphatidylserine (ditetradec-7-enoyl, n-C14:1) => CO2 + Phosphatidylethanolamine (ditetradec-7-enoyl, n-C14:1)  (cytosol)

35. Phosphatidate phosphatase (n-C14:1) (PAPA141)
   H2O + 1,2-ditetradec-7-enoyl-sn-glycerol 3-phosphate => 1,2-Diacyl-sn-glycerol (ditetradec-7-enoyl, n-C14:1) + Phosphate  (cytosol)

36. Diacylglycerol kinase (n-C14:1) (DAGK141)
   1,2-Diacyl-sn-glycerol (ditetradec-7-enoyl, n-C14:1) + ATP => ADP + H+ + 1,2-ditetradec-7-enoyl-sn-glycerol 3-phosphate  (cytosol)
   Genes: WP_028007902.1

37. Acylphosphatase (C14:1) (APH141)
   H2O + Tetradecanoyl-phosphate (n-C14:1) => 2 H+ + Phosphate + Tetradecenoate (n-C14:1)  (cytosol)
   Genes: WP_028008092.1

38. 2-acyl-glycerophospho-ethanolamine acyltransferase (n-C14:1) (2AGPEAT141)
   2-Acyl-sn-glycero-3-phosphoethanolamine (n-C14:1) + ATP + Tetradecenoate (n-C14:1) => AMP + Phosphatidylethanolamine (ditetradec-7-enoyl, n-C14:1) + Diphosphate  (cytosol)
   Genes: WP_028009308.1 or WP_028009490.1

39. 2-acyl-glycerophospho-glycerol acyltransferase (n-C14:1) (2AGPGAT141)
   2-Acyl-sn-glycero-3-phosphoglycerol (n-C14:1) + ATP + Tetradecenoate (n-C14:1) => AMP + Phosphatidylglycerol (ditetradec-7-enoyl, n-C14:1) + Diphosphate  (cytosol)
   Genes: WP_028009308.1 or WP_028009490.1

40. Acyl-(acyl carrier protein):phosphate acyltransferase (C16:0) (ACPPAT160)
   H+ + Palmitoyl-ACP (n-C16:0ACP) + Phosphate => Acyl carrier protein + Hexadecanoyl-phosphate (n-C16:0)  (cytosol)
   Genes: WP_043112443.1 or (WP_028006691.1 and WP_043112443.1)

41. Acyl-phosphate:glycerol-3-phosphate acyltransferase (C16:0) (APG3PAT160)
   Glycerol 3-phosphate + Hexadecanoyl-phosphate (n-C16:0) => 1-hexadecanoyl-sn-glycerol 3-phosphate + H+ + Phosphate  (cytosol)
   Genes: WP_028009230.1

42. 1-hexadecanoyl-sn-glycerol 3-phosphate O-acyltransferase (n-C16:0) (AGPAT160), EC 2.3.1.51
   1-hexadecanoyl-sn-glycerol 3-phosphate + Palmitoyl-ACP (n-C16:0ACP) => Acyl carrier protein + 1,2-dihexadecanoyl-sn-glycerol 3-phosphate  (cytosol)
   Genes: WP_051278018.1 or WP_051278615.1 or WP_084615854.1

43. CDP-diacylglycerol synthetase (n-C16:0) (DASYN160), EC 2.7.7.41
   CTP + H+ + 1,2-dihexadecanoyl-sn-glycerol 3-phosphate => CDP-1,2-dihexadecanoylglycerol + Diphosphate  (cytosol)
   Genes: WP_084615773.1

44. CDPPT160
   CDP-1,2-dihexadecanoylglycerol + Myo-Inositol => CMP + H+ + Phosphatidyl 1D myo inositol  (cytosol)

45. Phosphatidylglycerol synthase (n-C16:0) (PGSA160), EC 2.7.8.5
   CDP-1,2-dihexadecanoylglycerol + Glycerol 3-phosphate => CMP + H+ + Phosphatidylglycerophosphate (dihexadecanoyl, n-C16:0)  (cytosol)
   Genes: WP_028006641.1

46. Phosphatidylglycerol phosphate phosphatase (n-C16:0) (PGPP160), EC 3.1.3.27
   H2O + Phosphatidylglycerophosphate (dihexadecanoyl, n-C16:0) => Phosphatidylglycerol (dihexadecanoyl, n-C16:0) + Phosphate  (cytosol)
   Genes: WP_043112409.1

47. Phosphatidylserine syntase (n-C16:0) (PSSA160), EC 2.7.8.8
   CDP-1,2-dihexadecanoylglycerol + L-Serine => CMP + H+ + Phosphatidylserine (dihexadecanoyl, n-C16:0)  (cytosol)
   Genes: WP_028009141.1

48. Phosphatidylserine decarboxylase (n-C16:0) (PSD160), EC 4.1.1.65
   H+ + Phosphatidylserine (dihexadecanoyl, n-C16:0) => CO2 + Phosphatidylethanolamine (dihexadecanoyl, n-C16:0)  (cytosol)
   Genes: WP_028006399.1

49. Phosphatidate phosphatase (n-C16:0) (PAPA160), EC 3.1.3.4
   H2O + 1,2-dihexadecanoyl-sn-glycerol 3-phosphate => 1,2-Diacyl-sn-glycerol (dihexadecanoyl, n-C16:0) + Phosphate  (cytosol)
   Genes: WP_028007590.1

50. Diacylglycerol kinase (n-C16:0) (DAGK160), EC 2.7.1.107
   1,2-Diacyl-sn-glycerol (dihexadecanoyl, n-C16:0) + ATP => ADP + H+ + 1,2-dihexadecanoyl-sn-glycerol 3-phosphate  (cytosol)
   Genes: WP_028007902.1

51. Acylphosphatase (C16:0) (APH160)
   H2O + Hexadecanoyl-phosphate (n-C16:0) => 2 H+ + Hexadecanoate (n-C16:0) + Phosphate  (cytosol)
   Genes: WP_028008092.1

52. 2-acyl-glycerophospho-ethanolamine acyltransferase (n-C16:0) (2AGPEAT160), EC 2.3.1.40
   2-Acyl-sn-glycero-3-phosphoethanolamine (n-C16:0) + ATP + Hexadecanoate (n-C16:0) => AMP + Phosphatidylethanolamine (dihexadecanoyl, n-C16:0) + Diphosphate  (cytosol)
   Genes: WP_028009308.1 or WP_028009490.1

53. 2-acyl-glycerophospho-glycerol acyltransferase (n-C16:0) (2AGPGAT160)
   2-Acyl-sn-glycero-3-phosphoglycerol (n-C16:0) + ATP + Hexadecanoate (n-C16:0) => AMP + Phosphatidylglycerol (dihexadecanoyl, n-C16:0) + Diphosphate  (cytosol)
   Genes: WP_028009308.1 or WP_028009490.1

54. Acyl-(acyl carrier protein):phosphate acyltransferase (C16:1) (ACPPAT161)
   H+ + Cis-hexadec-9-enoyl-[acyl-carrier protein] (n-C16:1) + Phosphate => Acyl carrier protein + Hexadecanoyl-phosphate (n-C16:1)  (cytosol)
   Genes: WP_043112443.1 or (WP_028006691.1 and WP_043112443.1)

55. Acyl-phosphate:glycerol-3-phosphate acyltransferase (C16:1) (APG3PAT161)
   Glycerol 3-phosphate + Hexadecanoyl-phosphate (n-C16:1) => 1-hexadec-9-enoyl-sn-glycerol 3-phosphate + H+ + Phosphate  (cytosol)
   Genes: WP_028009230.1

56. 1-hexadec-7-enoyl-sn-glycerol 3-phosphate O-acyltransferase (n-C16:1) (AGPAT161), EC 2.3.1.51
   1-hexadec-9-enoyl-sn-glycerol 3-phosphate + Cis-hexadec-9-enoyl-[acyl-carrier protein] (n-C16:1) => Acyl carrier protein + 1,2-dihexadec-9-enoyl-sn-glycerol 3-phosphate  (cytosol)
   Genes: WP_051278615.1 or WP_084615854.1

57. CDP-diacylglycerol synthetase (n-C16:1) (DASYN161), EC 2.7.7.41
   CTP + H+ + 1,2-dihexadec-9-enoyl-sn-glycerol 3-phosphate => CDP-1,2-dihexadec-9-enoylglycerol + Diphosphate  (cytosol)
   Genes: WP_084615773.1

58. Phosphatidylglycerol synthase (n-C16:1) (PGSA161), EC 2.7.8.5
   CDP-1,2-dihexadec-9-enoylglycerol + Glycerol 3-phosphate => CMP + H+ + Phosphatidylglycerophosphate (dihexadec-9-enoyl, n-C16:1)  (cytosol)
   Genes: WP_028006641.1

59. Phosphatidylglycerol phosphate phosphatase (n-C16:1) (PGPP161), EC 3.1.3.27
   H2O + Phosphatidylglycerophosphate (dihexadec-9-enoyl, n-C16:1) => Phosphatidylglycerol (dihexadec-9-enoyl, n-C16:1) + Phosphate  (cytosol)
   Genes: WP_043112409.1

60. Phosphatidylserine syntase (n-C16:1) (PSSA161), EC 2.7.8.8
   CDP-1,2-dihexadec-9-enoylglycerol + L-Serine => CMP + H+ + Phosphatidylserine (dihexadec-9-enoyl, n-C16:1)  (cytosol)
   Genes: WP_028009141.1

61. Phosphatidylserine decarboxylase (n-C16:1) (PSD161), EC 4.1.1.65
   H+ + Phosphatidylserine (dihexadec-9-enoyl, n-C16:1) => CO2 + Phosphatidylethanolamine (dihexadec-9enoyl, n-C16:1)  (cytosol)
   Genes: WP_028006399.1

62. Acylphosphatase (C16:1) (APH161)
   H2O + Hexadecanoyl-phosphate (n-C16:1) => 2 H+ + Hexadecenoate (n-C16:1) + Phosphate  (cytosol)
   Genes: WP_028008092.1

63. 2-acyl-glycerophospho-ethanolamine acyltransferase (n-C16:1) (2AGPEAT161)
   2-Acyl-sn-glycero-3-phosphoethanolamine (n-C16:1) + ATP + Hexadecenoate (n-C16:1) => AMP + Phosphatidylethanolamine (dihexadec-9enoyl, n-C16:1) + Diphosphate  (cytosol)
   Genes: WP_028009308.1 or WP_028009490.1

64. 2-acyl-glycerophospho-glycerol acyltransferase (n-C16:1) (2AGPGAT161)
   2-Acyl-sn-glycero-3-phosphoglycerol (n-C16:1) + ATP + Hexadecenoate (n-C16:1) => AMP + Phosphatidylglycerol (dihexadec-9-enoyl, n-C16:1) + Diphosphate  (cytosol)
   Genes: WP_028009308.1 or WP_028009490.1

65. Acyl-(acyl carrier protein):phosphate acyltransferase (C18:0) (ACPPAT180)
   H+ + Octadecanoyl-ACP (n-C18:0ACP) + Phosphate => Acyl carrier protein + Octadecanoyl-phosphate (n-C18:0)  (cytosol)
   Genes: WP_043112443.1 or (WP_028006691.1 and WP_043112443.1)

66. Acyl-phosphate:glycerol-3-phosphate acyltransferase (C18:0) (APG3PAT180)
   Glycerol 3-phosphate + Octadecanoyl-phosphate (n-C18:0) => 1-octadecanoyl-sn-glycerol 3-phosphate + H+ + Phosphate  (cytosol)
   Genes: WP_028009230.1

67. 1-octadecanoyl-sn-glycerol 3-phosphate O-acyltransferase (n-C18:0) (AGPAT180), EC 2.3.1.51
   1-octadecanoyl-sn-glycerol 3-phosphate + Octadecanoyl-ACP (n-C18:0ACP) => Acyl carrier protein + 1,2-dioctadecanoyl-sn-glycerol 3-phosphate  (cytosol)
   Genes: WP_051278615.1 or WP_084615854.1

68. CDP-diacylglycerol synthetase (n-C18:0) (DASYN180), EC 2.7.7.41
   CTP + H+ + 1,2-dioctadecanoyl-sn-glycerol 3-phosphate => CDP-1,2-dioctadecanoylglycerol + Diphosphate  (cytosol)
   Genes: WP_084615773.1

69. Phosphatidylglycerol synthase (n-C18:0) (PGSA180), EC 2.7.8.5
   CDP-1,2-dioctadecanoylglycerol + Glycerol 3-phosphate => CMP + H+ + Phosphatidylglycerophosphate (dioctadecanoyl, n-C18:0)  (cytosol)
   Genes: WP_028006641.1

70. Phosphatidylglycerol phosphate phosphatase (n-C18:0) (PGPP180), EC 3.1.3.27
   H2O + Phosphatidylglycerophosphate (dioctadecanoyl, n-C18:0) => Phosphatidylglycerol (dioctadecanoyl, n-C18:0) + Phosphate  (cytosol)
   Genes: WP_043112409.1

71. Phosphatidylserine syntase (n-C18:0) (PSSA180), EC 2.7.8.8
   CDP-1,2-dioctadecanoylglycerol + L-Serine => CMP + H+ + Phosphatidylserine (dioctadecanoyl, n-C18:0)  (cytosol)
   Genes: WP_028009141.1

72. Phosphatidylserine decarboxylase (n-C18:0) (PSD180), EC 4.1.1.65
   H+ + Phosphatidylserine (dioctadecanoyl, n-C18:0) => CO2 + Phosphatidylethanolamine (dioctadecanoyl, n-C18:0)  (cytosol)
   Genes: WP_028006399.1

73. Phosphatidate phosphatase (n-C18:0) (PAPA180)
   H2O + 1,2-dioctadecanoyl-sn-glycerol 3-phosphate => 1,2-Diacyl-sn-glycerol (dioctadecanoyl, n-C18:0) + Phosphate  (cytosol)

74. Diacylglycerol kinase (n-C18:0) (DAGK180)
   1,2-Diacyl-sn-glycerol (dioctadecanoyl, n-C18:0) + ATP => ADP + H+ + 1,2-dioctadecanoyl-sn-glycerol 3-phosphate  (cytosol)
   Genes: WP_028007902.1

75. Acylphosphatase (C18:0) (APH180)
   H2O + Octadecanoyl-phosphate (n-C18:0) => 2 H+ + Octadecanoate (n-C18:0) + Phosphate  (cytosol)
   Genes: WP_028008092.1

76. 2-acyl-glycerophospho-ethanolamine acyltransferase (n-C18:0) (2AGPEAT180), EC 2.3.1.40
   2-Acyl-sn-glycero-3-phosphoethanolamine (n-C18:0) + ATP + Octadecanoate (n-C18:0) => AMP + Phosphatidylethanolamine (dioctadecanoyl, n-C18:0) + Diphosphate  (cytosol)
   Genes: WP_028009308.1 or WP_028009490.1

77. 2-acyl-glycerophospho-glycerol acyltransferase (n-C18:0) (2AGPGAT180)
   2-Acyl-sn-glycero-3-phosphoglycerol (n-C18:0) + ATP + Octadecanoate (n-C18:0) => AMP + Phosphatidylglycerol (dioctadecanoyl, n-C18:0) + Diphosphate  (cytosol)
   Genes: WP_028009308.1 or WP_028009490.1

78. Acyl-(acyl carrier protein):phosphate acyltransferase (C18:1) (ACPPAT181)
   H+ + Cis-octadec-11-enoyl-[acyl-carrier protein] (n-C18:1) + Phosphate => Acyl carrier protein + Octadecanoyl-phosphate (n-C18:1)  (cytosol)
   Genes: WP_043112443.1 or (WP_028006691.1 and WP_043112443.1)

79. Acyl-phosphate:glycerol-3-phosphate acyltransferase (C18:1) (APG3PAT181)
   Glycerol 3-phosphate + Octadecanoyl-phosphate (n-C18:1) => 1-octadec-11-enoyl-sn-glycerol 3-phosphate + H+ + Phosphate  (cytosol)
   Genes: WP_028009230.1

80. 1-octadec-7-enoyl-sn-glycerol 3-phosphate O-acyltransferase (n-C18:1) (AGPAT181), EC 2.3.1.51
   1-octadec-11-enoyl-sn-glycerol 3-phosphate + Cis-octadec-11-enoyl-[acyl-carrier protein] (n-C18:1) => Acyl carrier protein + 1,2-dioctadec-11-enoyl-sn-glycerol 3-phosphate  (cytosol)
   Genes: WP_051278615.1 or WP_084615854.1

81. CDP-diacylglycerol synthetase (n-C18:1) (DASYN181), EC 2.7.7.41
   CTP + H+ + 1,2-dioctadec-11-enoyl-sn-glycerol 3-phosphate => CDP-1,2-dioctadec-11-enoylglycerol + Diphosphate  (cytosol)
   Genes: WP_084615773.1

82. Phosphatidylglycerol synthase (n-C18:1) (PGSA181), EC 2.7.8.5
   CDP-1,2-dioctadec-11-enoylglycerol + Glycerol 3-phosphate => CMP + H+ + Phosphatidylglycerophosphate (dioctadec-11-enoyl, n-C18:1)  (cytosol)
   Genes: WP_028006641.1

83. Phosphatidylglycerol phosphate phosphatase (n-C18:1) (PGPP181), EC 3.1.3.27
   H2O + Phosphatidylglycerophosphate (dioctadec-11-enoyl, n-C18:1) => Phosphatidylglycerol (dioctadec-11-enoyl, n-C18:1) + Phosphate  (cytosol)
   Genes: WP_043112409.1

84. Phosphatidylserine syntase (n-C18:1) (PSSA181), EC 2.7.8.8
   CDP-1,2-dioctadec-11-enoylglycerol + L-Serine => CMP + H+ + Phosphatidylserine (dioctadec-11-enoyl, n-C18:1)  (cytosol)
   Genes: WP_028009141.1

85. Phosphatidylserine decarboxylase (n-C18:1) (PSD181), EC 4.1.1.65
   H+ + Phosphatidylserine (dioctadec-11-enoyl, n-C18:1) => CO2 + Phosphatidylethanolamine (dioctadec-11-enoyl, n-C18:1)  (cytosol)
   Genes: WP_028006399.1

86. Acylphosphatase (C18:1) (APH181)
   H2O + Octadecanoyl-phosphate (n-C18:1) => 2 H+ + Octadecenoate (n-C18:1) + Phosphate  (cytosol)
   Genes: WP_028008092.1

87. 2-acyl-glycerophospho-ethanolamine acyltransferase (n-C18:1) (2AGPEAT181)
   2-Acyl-sn-glycero-3-phosphoethanolamine (n-C18:1) + ATP + Octadecenoate (n-C18:1) => AMP + Phosphatidylethanolamine (dioctadec-11-enoyl, n-C18:1) + Diphosphate  (cytosol)
   Genes: WP_028009308.1 or WP_028009490.1

88. 2-acyl-glycerophospho-glycerol acyltransferase (n-C18:1) (2AGPGAT181)
   2-Acyl-sn-glycero-3-phosphoglycerol (n-C18:1) + ATP + Octadecenoate (n-C18:1) => AMP + Phosphatidylglycerol (dioctadec-11-enoyl, n-C18:1) + Diphosphate  (cytosol)
   Genes: WP_028009308.1 or WP_028009490.1

89. Diacylglycerol kinase (n-C16:1) (DAGK161)
   1,2-Diacyl-sn-glycerol (dihexadec-9-enoyl, n-C16:1) + ATP => ADP + H+ + 1,2-dihexadec-9-enoyl-sn-glycerol 3-phosphate  (cytosol)
   Genes: WP_028007902.1

90. Diacylglycerol kinase (n-C18:1) (DAGK181)
   1,2-Diacyl-sn-glycerol (dioctadec-11-enoyl, n-C18:1) + ATP => ADP + H+ + 1,2-dioctadec-11-enoyl-sn-glycerol 3-phosphate  (cytosol)
   Genes: WP_028007902.1

91. Glycerophosphodiester phosphodiesterase (Glycerophosphoethanolamine) (GPDDA2), EC 3.1.4.46
   Sn-Glycero-3-phosphoethanolamine + H2O => Ethanolamine + Glycerol 3-phosphate + H+  (cytosol)
   Genes: WP_028008479.1 or WP_084616004.1

92. Glycerol-3-phosphate acyltransferase (C12:0) (G3PAT120), EC 2.3.1.15
   Dodecanoyl-ACP (n-C12:0ACP) + Glycerol 3-phosphate => 1-dodecanoyl-sn-glycerol 3-phosphate + Acyl carrier protein  (cytosol)
   Genes: WP_028008463.1 or (WP_028006691.1 and WP_028008463.1)

93. Glycerol-3-phosphate acyltransferase (C14:0) (G3PAT140), EC 2.3.1.15
   Glycerol 3-phosphate + Myristoyl-ACP (n-C14:0ACP) => 1-tetradecanoyl-sn-glycerol 3-phosphate + Acyl carrier protein  (cytosol)
   Genes: WP_028008463.1 or (WP_028006691.1 and WP_028008463.1)

94. Glycerol-3-phosphate acyltransferase (C14:1) (G3PAT141), EC 2.3.1.15
   Glycerol 3-phosphate + Cis-tetradec-7-enoyl-[acyl-carrier protein] (n-C14:1) => 1-tetradec-7-enoyl-sn-glycerol 3-phosphate + Acyl carrier protein  (cytosol)
   Genes: WP_028008463.1 or (WP_028006691.1 and WP_028008463.1)